MapMan bin: Amino acid metabolism > degradation > arginine > urease accessory protein activities
Species: Lotus japonicus
Database: MapMan bin assignment (PLAZA 5.0)
Identifier: 4.2.1.3
Parent bin: Amino acid metabolism > degradation > arginine
Child terms with annotated genes: Amino acid metabolism > degradation > arginine > urease accessory protein activities > urease accessory protein (ureD) (2); Amino acid metabolism > degradation > arginine > urease accessory protein activities > urease accessory protein (ureF) (1)

Amino acid metabolism > degradation > arginine > urease accessory protein activities > urease accessory protein (ureD) (2):
Lj6g0025800, Lj6g0012918

Amino acid metabolism > degradation > arginine > urease accessory protein activities > urease accessory protein (ureF) (1):
- LjContig00564g0012926
